tetrahydrofolate salvage from 5,10-methenyltetrahydrofolate

Organism: Prunus avium
Source: SweetcherryCyc enzyme list, placed on PMN pathways by enzyme name (computationally predicted pathway/genome database)

Identifier: PWY-6613
Synonyms: folic acid salvage; folate salvage; THF salvage
Pathway class: Folate Biosynthesis
Linked pathways: 5,6,7,8-tetrahydrofolate -> folate polyglutamylation
Evidence in the reference record: experimental

Summary (from the reference record of this pathway):
General Background

Tetrahydrofolate (vitamin B9) and its derivatives, commonly termed folates, are essential cofactors that facilitate the transfer of one-carbon units from donor molecules into important biosynthetic pathways leading to methionine, purine, and pyrimidine biosynthesis. Folates also mediate the interconversion of serine and glycine, play a role in histidine catabolism [PMID 11001804], and in plants are also involved in photorespiration, amino acid metabolism and chloroplastic protein biosynthesis [PMID 11960743] [PMID 12644692].

Folates are abundant in green leaves, and folic acid was initially isolated from a large amount (four tons) of spinach leaves. The name folate is derived from the Latin folium (leaf) [PMID 3067148].

Folates are modified by the addition of glutamate moieties conjugated one to another via a series of γ-glutamyl links to form an oligo-γ-glutamyl tail. The polyglutamylated forms are usually preferred by the enzymes that use folates since the turnover rate of those compounds is markedly increased [PMID 9190084]. In addition, in eukaryotic cells the glutamylated forms of folate facilitate the retention of the vitamin within the cell and its subcellular compartments [PMID 1916088].

tetrahydropteroyl mono-L-glutamate (H4PteGlu1) is merely the parent structure of this large family of coenzymes. Members of the family differ in the oxidation state of the pteridine ring, the character of the one-carbon substituent at the N5 and N10 positions (see folate transformations I), and the number of conjugated glutamate residues (see folate polyglutamylation).

About This Pathway

While plants and many microorganisms can synthesize folate coenzymes by the de novo synthesis pathway (see superpathway of tetrahydrofolate biosynthesis), many of them are also capable of salvaging folate from different varieties, such as the 5,10-methenyl form, or the 5- or 10-formyl forms. This pathway describes the conversion of pre-existing 5,10-methylene-tetrahydrofolate and N10-formyl-tetrahydrofolate to tetrahydrofolate.

As vertebrates are not able to synthesize folate in vivo, they are absolutely dependent on nutritional sources, making folate a vitamin. Food folates exist mainly as the polyglutamylated forms N5-methyl-tetrahydrofolate and N10-formyl-tetrahydrofolate (formyl-H4PteGlun) [PMID 405403]. The polyglutamyl folates are first hydrolyzed to monoglutamate forms by γ-glutamyl hydrolase, and subsequently metabolized into N5-methyl-tetrahydropteroyl mono-L-glutamate. More about that process is found at the pathway glutamate removal from folates.

Insufficient supply of the vitamin in vertebrates leads to anemia in adults, and has been shown to cause neural tube malformation in human embryos [PMID 11744531]. In addition, folate defficiency has been linked to a number of other birth defects, several types of cancer, dementia, affective disorders, Down's syndrom, and serious conditions affecting pregnancy outcome (for a review, see [PMID 11001804]).

Reaction steps:
1. a 5,10-methenyltetrahydrofolate + H2O <=> an N10-formyltetrahydrofolate + H+ (EC 3.5.4.9; METHENYLTHFCYCLOHYDRO-RXN)
   enzyme: methenyltetrahydrofolate cyclohydrolase, encoded by PAV_SC0000675.1_G370.1.MK, PAV_SC0000848.1_G780.1.MK, PAV_SC0000977.1_G540.1.MK, PAV_SC0000977.1_G620.1.MK, PAV_SC0001699.1_G500.1.MK, PAV_SC0004467.1_G140.1.MK
2. an N10-formyltetrahydrofolate + N1-(5-phospho-β-D-ribosyl)glycinamide => a tetrahydrofolate + N2-formyl-N1-(5-phospho-β-D-ribosyl)glycinamide + H+ (EC 2.1.2.2; GART-RXN)
   enzyme: phosphoribosylglycinamide formyltransferase, encoded by PAV_SC0001084.1_G280.1.MK

Genes (7): PAV_SC0000675.1_G370.1.MK, PAV_SC0000848.1_G780.1.MK, PAV_SC0000977.1_G540.1.MK, PAV_SC0000977.1_G620.1.MK, PAV_SC0001699.1_G500.1.MK, PAV_SC0004467.1_G140.1.MK, PAV_SC0001084.1_G280.1.MK
